Pathway: Leishmaniasis - Capra hircus (goat)
KEGG pathway chx05140
Organism: Capra hircus (goat) (Eukaryotes > Animals > Mammals > Artiodactyla)
Genes are placed on KEGG's reference pathway by orthology. The organism may not use every step.
Class: Human Diseases > Infectious disease: parasitic

Leishmania is an intracellular protozoan parasite of macrophages that causes visceral, mucosal, and cutaneous diseases. The parasite is transmitted to humans by sandflies, where they survive and proliferate intracellularly by deactivating the macrophage. Successful infection of Leishmania is achieved by alteration of signaling events in the host cell, leading to enhanced production of the autoinhibitory molecules like TGF-beta and decreased induction of cytokines such as IL12 for protective immunity. Nitric oxide production is also inhibited. In addition, defective expression of major histocompatibility complex (MHC) genes silences subsequent T cell activation mediated by macrophages, resulting in abnormal immune responses.

## Interactions and regulation (reference wiring, genes placed by orthology)
TLR4/TLR2 activates MYD88.
TLR4/TLR2 indirectly activates NOS2.
MYD88 activates IRAK1/IRAK4.
IRAK1/IRAK4 activates TRAF6.
TRAF6 activates the complex of TAB1/TAB2 + MAP3K7.
The complex of TAB1/TAB2 + MAP3K7 indirectly phosphorylates NFKBIB/NFKBIA.
NFKBIB/NFKBIA dissociates from NFKB1/RELA.
NFKB1/RELA induces expression of IL1A, IL1B, IL12A/IL12B and TNF.
NOS2 activates Nitric oxide.
IL4 indirectly inhibits NOS2.
IL10 indirectly inhibits NOS2.
C3 binds 102187247 [CR1].
102187247 [CR1] indirectly activates PTGS2.
PTGS2 activates Prostaglandin E2.
C3 binds ITGAM/ITGB2.
ITGAM/ITGB2 indirectly activates PTGS2.
TGFB1/TGFB2/TGFB3 indirectly inhibits NOS2.
102173987 [FCGR1A]/102184859 [FCGR2A]/102185698 [FCGR3] indirectly activates MAPK13 group (MAPK13, MAPK12, MAPK11, MAPK14) and PTGS2.
MAPK13 group induces expression of NOS2 and IL12A/IL12B.
EEF1A1 group (EEF1A1, EEF1A2, 102170358 [EEF1A], 102176586 [EEF1A]) activates PTPN6.
PTPN6 inhibits MAPK1/MAPK3 and JAK1/JAK2 by dephosphorylation.
MAPK1/MAPK3 activates ELK1 and JUN by phosphorylation.
ELK1 induces expression of FOS.
JAK1/JAK2 activates STAT1 by phosphorylation.
STAT1 induces expression of NOS2, IL12A/IL12B and CAHI-DQA2 group (CAHI-DQA2, 102179937 [MHC2], 102180664 [MHC2], 102186442 [MHC2], 102186727 [MHC2], 102187356 [MHC2], 102187998 [MHC2], 102188267 [MHC2], 102188986 [MHC2], 102189356 [MHC2], 102190745 [MHC2], 106503481 [MHC2]).
N-Acylsphingosine inhibits PRKCB.
N-Acylsphingosine indirectly inhibits MAPK1/MAPK3.
PRKCB activates the complex of NCF2 + NCF4 + NCF1.
PRKCB activates MAPK1/MAPK3 by phosphorylation.
The complex of NCF2 + NCF4 + NCF1 dissociates from the complex of CYBB + 102188617 [CYBA].
IFNG binds the complex of IFNGR1 + IFNGR2.
The complex of IFNGR1 + IFNGR2 binds JAK1/JAK2.
The complex of IFNGR1 + IFNGR2 indirectly induces expression of MARCKSL1/108637962 [MARCKSL1].

## Genes
NFKB1 (102175660): nuclear factor NF-kappa-B p105 subunit isoform X1 [K02580]
NFKBIB (102181421): NF-kappa-B inhibitor beta isoform X1 [K02581]
TNF (100861232): tumor necrosis factor [K03156]
TRAF6 (102172830): TNF receptor-associated factor 6 isoform X1 [K03175; EC 2.3.2.27]
EEF1A1 (100860780): elongation factor 1-alpha 1 [K03231]
102170358: elongation factor 1-alpha 1-like [K03231]
EEF1A2 (102170440): elongation factor 1-alpha 2 [K03231]
102176586: LOW QUALITY PROTEIN: elongation factor 1-alpha 2-like [K03231]
C3 (100860826): LOW QUALITY PROTEIN: complement C3 [K03990]
102187247: LOW QUALITY PROTEIN: complement receptor type 1 [K04011]
MAPK1 (102186040): mitogen-activated protein kinase 1 [K04371; EC 2.7.11.24]
MAPK3 (102188824): mitogen-activated protein kinase 3 [K04371; EC 2.7.11.24]
ELK1 (102170129): ETS domain-containing protein Elk-1 [K04375]
FOS (102171520): proto-oncogene c-Fos [K04379]
IL1A (100861289): LOW QUALITY PROTEIN: interleukin-1 alpha [K04383]
TAB1 (102185161): TGF-beta-activated kinase 1 and MAP3K7-binding protein 1 [K04403]
TAB2 (102187405): TGF-beta-activated kinase 1 and MAP3K7-binding protein 2 [K04404]
MAP3K7 (102172719): mitogen-activated protein kinase kinase kinase 7 isoform X2 [K04427; EC 2.7.11.25]
MAPK13 (100860996): mitogen-activated protein kinase 13 [K04441; EC 2.7.11.24]
MAPK12 (102180926): mitogen-activated protein kinase 12 isoform X1 [K04441; EC 2.7.11.24]
MAPK11 (102184510): mitogen-activated protein kinase 11 isoform X1 [K04441; EC 2.7.11.24]
MAPK14 (102189174): mitogen-activated protein kinase 14 isoform X1 [K04441; EC 2.7.11.24]
JAK2 (102180670): tyrosine-protein kinase JAK2 [K04447; EC 2.7.10.2]
JUN (102185423): transcription factor AP-1 [K04448]
IL1B (100860816): interleukin-1 beta [K04519]
IFNG (100860815): interferon gamma precursor [K04687]
MYD88 (102174883): myeloid differentiation primary response protein MyD88 isoform X1 [K04729]
IRAK1 (102177432): interleukin-1 receptor-associated kinase 1 [K04730; EC 2.7.11.1]
IRAK4 (102171575): interleukin-1 receptor-associated kinase 4 [K04733; EC 2.7.11.1]
NFKBIA (102169137): NF-kappa-B inhibitor alpha [K04734]
RELA (102174096): transcription factor p65 [K04735]
IFNGR1 (102182698): interferon gamma receptor 1 isoform X2 [K05132]
IFNGR2 (102191269): interferon gamma receptor 2 isoform X1 [K05133]
IL12A (100861293): interleukin-12 subunit alpha precursor [K05406]
IL12B (100860845): interleukin-12 subunit beta precursor [K05425]
IL4 (100860814): interleukin-4 precursor [K05430]
IL10 (100860746): interleukin-10 [K05443]
PTPN6 (102190308): tyrosine-protein phosphatase non-receptor type 6 isoform X1 [K05697; EC 3.1.3.48]
ITGB1 (102178060): integrin beta-1 precursor [K05719]
ITGAM (102180100): integrin alpha-M isoform X1 [K06461]
102185698: low affinity immunoglobulin gamma Fc region receptor III isoform X1 [K06463]
ITGB2 (100861185): integrin beta-2 precursor [K06464]
102184859: low affinity immunoglobulin gamma Fc region receptor II isoform X1 [K06472]
ITGA4 (102183190): integrin alpha-4 [K06483]
102173987: LOW QUALITY PROTEIN: high affinity immunoglobulin gamma Fc receptor I [K06498]
CAHI-DQA2 (100860813): MHC class II antigen [K06752]
102179937: MHC class II antigen [K06752]
102180664: MHC class II antigen [K06752]
102186442: MHC class II antigen [K06752]
102186727: MHC class II antigen [K06752]
102187356: MHC class II antigen [K06752]
102187998: MHC class II antigen [K06752]
102188267: MHC class II antigen [K06752]
102188986: MHC class II antigen [K06752]
102189356: MHC class II antigen [K06752]
102190745: MHC class II antigen [K06752]
106503481: MHC class II antigen [K06752]
102188617: cytochrome b-245 light chain [K08009]
NCF2 (102171728): neutrophil cytosol factor 2 isoform X2 [K08010]
NCF1 (102176291): neutrophil cytosol factor 1 [K08011]
NCF4 (102175930): neutrophil cytosol factor 4 [K08012]
TLR2 (100860747): toll-like receptor 2 precursor [K10159]
TLR4 (100860955): toll-like receptor 4 precursor [K10160]
JAK1 (102182846): tyrosine-protein kinase JAK1 [K11217; EC 2.7.10.2]
STAT1 (102189170): signal transducer and activator of transcription 1-alpha/beta [K11220]
PTGS2 (100860905): prostaglandin G/H synthase 2 [K11987; EC 1.14.99.1]
NOS2 (100860742): nitric oxide synthase, inducible [K13241; EC 1.14.13.39]
TGFB1 (102191364): transforming growth factor beta-1 proprotein precursor [K13375]
TGFB2 (100861228): transforming growth factor beta-2 isoform X1 [K13376]
TGFB3 (102189962): transforming growth factor beta-3 [K13377]
MARCKSL1 (102171472): MARCKS-related protein [K13536]
108637962: MARCKS-related protein [K13536]
PRKCB (102172114): protein kinase C beta type isoform X2 [K19662; EC 2.7.11.13]
CYBB (102175938): cytochrome b-245 heavy chain [K21421; EC 1.-.-.-]
